Pathway: Amino sugar and nucleotide sugar metabolism - Erythrobacter mangrovi
KEGG pathway emv00520
Organism: Erythrobacter mangrovi (Prokaryotes > Bacteria > Alphaproteobacteria > Erythrobacter)
Genes are placed on KEGG's reference pathway by orthology. The organism may not use every step.
Only part of this genome's gene assignments is listed here.
Class: Metabolism > Glycan biosynthesis and metabolism

UDP-MurNAc biosynthesis, Fru-6P => UDP-MurNAc (module M00995, complete in this genome):
(1) D-Fructose 6-phosphate => D-Glucosamine 6-phosphate. L-Glutamine + D-Fructose 6-phosphate <=> L-Glutamate + D-Glucosamine 6-phosphate (R00768, EC 2.6.1.16). Catalysed by glutamine---fructose-6-phosphate transaminase (isomerizing): glmS (HQR01_00690).
(2) D-Glucosamine 6-phosphate <=> alpha-D-Glucosamine 1-phosphate. alpha-D-Glucosamine 1-phosphate <=> D-Glucosamine 6-phosphate (R02060, EC 5.4.2.10). Catalysed by phosphoglucosamine mutase: HQR01_03125.
(3) alpha-D-Glucosamine 1-phosphate => N-Acetyl-alpha-D-glucosamine 1-phosphate. Acetyl-CoA + alpha-D-Glucosamine 1-phosphate <=> CoA + N-Acetyl-alpha-D-glucosamine 1-phosphate (R05332, EC 2.3.1.157). Catalysed by bifunctional UDP-N-acetylglucosamine pyrophosphorylase / glucosamine-1-phosphate N-acetyltransferase: glmU (HQR01_02445).
(4) N-Acetyl-alpha-D-glucosamine 1-phosphate => UDP-N-acetyl-alpha-D-glucosamine. UTP + N-Acetyl-alpha-D-glucosamine 1-phosphate <=> Diphosphate + UDP-N-acetyl-alpha-D-glucosamine (R00416, EC 2.7.7.23). Catalysed by bifunctional UDP-N-acetylglucosamine pyrophosphorylase / glucosamine-1-phosphate N-acetyltransferase: glmU.
(5) UDP-N-acetyl-alpha-D-glucosamine => UDP-N-acetyl-3-(1-carboxyvinyl)-D-glucosamine. Phosphoenolpyruvate + UDP-N-acetyl-alpha-D-glucosamine <=> UDP-N-acetyl-3-(1-carboxyvinyl)-D-glucosamine + Orthophosphate (R00660, EC 2.5.1.7). Catalysed by UDP-N-acetylglucosamine 1-carboxyvinyltransferase: murA (HQR01_05025).
(6) UDP-N-acetyl-3-(1-carboxyvinyl)-D-glucosamine => UDP-N-acetylmuramate. UDP-N-acetylmuramate + NAD+ <=> UDP-N-acetyl-3-(1-carboxyvinyl)-D-glucosamine + NADH + H+ (R03191, EC 1.3.1.98). Catalysed by UDP-N-acetylmuramate dehydrogenase: murB (HQR01_01395). Alternatively: UDP-N-acetylmuramate + NADP+ <=> UDP-N-acetyl-3-(1-carboxyvinyl)-D-glucosamine + NADPH + H+ (R03192, EC 1.3.1.98). Catalysed by UDP-N-acetylmuramate dehydrogenase: murB.

GDP-Man biosynthesis, Fru-6P => GDP-Man (module M01000, complete in this genome):
(1) D-Fructose 6-phosphate <=> D-Mannose 6-phosphate. D-Mannose 6-phosphate <=> D-Fructose 6-phosphate (R00772, EC 5.3.1.8). Catalysed by mannose-6-phosphate isomerase: HQR01_13600.
(2) D-Mannose 6-phosphate <=> D-Mannose 1-phosphate (R01818, EC 5.4.2.8). Catalysed by phosphomannomutase: HQR01_06230.
(3) D-Mannose 1-phosphate <=> GDP-mannose. GTP + D-Mannose 1-phosphate <=> Diphosphate + GDP-mannose (R00885, EC 2.7.7.13). Catalysed by mannose-1-phosphate guanylyltransferase: HQR01_13595.

UDP-GlcA/GalA biosynthesis, UDP-Glc => UDP-GlcA => UDP-GalA (module M00999, complete in this genome):
(1) UDP-glucose => UDP-glucuronate. UDP-glucose + H2O + 2 NAD+ <=> UDP-glucuronate + 2 NADH + 2 H+ (R00286, EC 1.1.1.22). Catalysed by UDPglucose 6-dehydrogenase: HQR01_11075.
(2) UDP-glucuronate <=> UDP-D-galacturonate (R01385, EC 5.1.3.6). Catalysed by UDP-glucuronate 4-epimerase: HQR01_11070.

UDP-Glc biosynthesis, Glc => UDP-Glc (module M00549, partly present):
(1) alpha-D-Glucose => alpha-D-Glucose 6-phosphate. ATP + alpha-D-Glucose <=> ADP + alpha-D-Glucose 6-phosphate (R01786, EC 2.7.1.2). Catalysed by glucokinase: glk (HQR01_12095).
(2) alpha-D-Glucose 6-phosphate <=> D-Glucose 1-phosphate. Reaction R00959.
(3) D-Glucose 1-phosphate <=> UDP-glucose. UTP + D-Glucose 1-phosphate <=> Diphosphate + UDP-glucose (R00289, EC 2.7.7.9). Catalysed by UTP--glucose-1-phosphate uridylyltransferase: HQR01_05030.

UDP-MurNAc biosynthesis, anhMurNAc => UDP-MurNAc (module M00996, partly present):
(1) 1,6-Anhydro-N-acetyl-beta-muramate => N-Acetylmuramic acid 6-phosphate. Reaction R12755.
(2) N-Acetylmuramic acid 6-phosphate => N-Acetylmuramate. Reaction R11785.
(3) N-Acetylmuramate => N-Acetylmuramic acid alpha-1-phosphate. N-Acetylmuramate + ATP <=> N-Acetylmuramic acid alpha-1-phosphate + ADP (R11024, EC 2.7.1.221). Catalysed by N-acetylmuramate 1-kinase: HQR01_08440.
(4) N-Acetylmuramic acid alpha-1-phosphate => UDP-N-acetylmuramate. N-Acetylmuramic acid alpha-1-phosphate + UTP <=> UDP-N-acetylmuramate + Diphosphate (R11025, EC 2.7.7.99). Catalysed by N-acetyl-alpha-D-muramate 1-phosphate uridylyltransferase: HQR01_08445.

Further reactions:
- UDP-glucose <=> UDP-alpha-D-galactose (R00291, EC 5.1.3.2). Catalysed by UDP-glucose 4-epimerase: galE (HQR01_13885).
- UDP-N-acetyl-alpha-D-glucosamine <=> UDP-N-acetyl-D-mannosamine (R00420, EC 5.1.3.14). Catalysed by UDP-N-acetylglucosamine 2-epimerase (non-hydrolysing): wecB (HQR01_05930).
- N-Acetyl-D-glucosamine => N-Acetyl-alpha-D-glucosamine 1-phosphate. N-Acetyl-D-glucosamine + ATP <=> N-Acetyl-alpha-D-glucosamine 1-phosphate + ADP (R08968, EC 2.7.1.162, 2.7.1.-). Catalysed by N-acetylmuramate 1-kinase: HQR01_08440.
- Chitobiose => N-Acetyl-D-glucosamine. Chitobiose + H2O <=> 2 N-Acetyl-D-glucosamine (R00022, EC 3.2.1.52). Catalysed by beta-N-acetylhexosaminidase: nagZ (HQR01_01615).
- alpha-D-Glucose 6-phosphate <=> beta-D-Fructose 6-phosphate (R02740, EC 5.3.1.9). Catalysed by glucose-6-phosphate isomerase: pgi (HQR01_11740).
- alpha-D-Glucose 6-phosphate <=> D-Fructose 6-phosphate (R13199, EC 5.3.1.9). Catalysed by glucose-6-phosphate isomerase: pgi.
- D-Glucose 1-phosphate => dTDP-glucose. dTTP + D-Glucose 1-phosphate <=> Diphosphate + dTDP-glucose (R02328, EC 2.7.7.24). Catalysed by glucose-1-phosphate thymidylyltransferase: rfbA (HQR01_13570).
- D-Mannose => D-Mannose 6-phosphate. Protein N(pi)-phospho-L-histidine + D-Mannose <=> Protein histidine + D-Mannose 6-phosphate (R02630, EC 2.7.1.191). Catalysed by mannose PTS system EIIA component: HQR01_00995.
- D-Fructose => D-Fructose 6-phosphate. ATP + D-Fructose <=> ADP + D-Fructose 6-phosphate (R00760, EC 2.7.1.4). Catalysed by fructokinase: HQR01_14315.

Modules complete in this genome:
- UDP-GlcNAc biosynthesis, prokaryotes, Fru-6P => UDP-GlcNAc (M00909)
- UDP-MurNAc biosynthesis, Fru-6P => UDP-MurNAc (M00995)
- UDP-GlcA/GalA biosynthesis, UDP-Glc => UDP-GlcA => UDP-GalA (M00999)
- GDP-Man biosynthesis, Fru-6P => GDP-Man (M01000)
